Organism: Leucobacter viscericola. Proteins placed by automatic annotation (unreviewed entries).

Sub-pathway: UDP-N-acetyl-alpha-D-glucosamine from N-acetyl-alpha-D-glucosamine 1-phosphate
Step 1 of 1: UDP-N-acetylglucosamine diphosphorylase (EC 2.7.7.23); glucosamine-1-phosphate N-acetyltransferase (EC 2.3.1.157). Genes: glmU (G7068_05135, A0A6G7XDT2)
  N-acetyl-alpha-D-glucosamine 1-phosphate + UTP + H(+) = UDP-N-acetyl-alpha-D-glucosamine + diphosphate [RHEA:13509]
  alpha-D-glucosamine 1-phosphate + acetyl-CoA = N-acetyl-alpha-D-glucosamine 1-phosphate + CoA + H(+) [RHEA:13725]

Pathway: UDP-N-acetyl-alpha-D-glucosamine biosynthesis (nucleotide-sugar biosynthesis) in Leucobacter viscericola.
